Cholesterol metabolism in Reyranella massiliensis 521
Subsystem of AGORA2 Reyranella massiliensis 521, a genome-scale metabolic model of Reyranella massiliensis 521, version 2.01. It holds 3 reactions and 2 genes.

1. Dimethylallyltranstransferase (DMATT), EC 2.5.1.1
   Dimethylallyl diphosphate + Isopentenyl diphosphate => Geranyl diphosphate + Diphosphate  (cytosol)
   Genes: unknown gene and BN60_RS12515 and unknown genes

2. Geranyltranstransferase (GRTT), EC 2.5.1.10
   Geranyl diphosphate + Isopentenyl diphosphate => Farnesyl diphosphate + Diphosphate  (cytosol)
   Genes: BN60_RS12515 and unknown genes

3. Farnesyltranstransferase (Trans, Trans, Cis-Geranylgeranyl Diphosphate-Generating) (FT), EC 2.5.1.-
   Farnesyl diphosphate + Isopentenyl diphosphate => Diphosphate + trans,trans,cis-Geranylgeranyl diphosphate  (cytosol)
   Genes: BN60_RS10880